Lipopolysaccharide biosynthesis in Yeosuana aromativorans

Class: Bacterial outer membrane biogenesis. Proteins placed by automatic annotation (unreviewed entries).

Member: 3-deoxy-8-phosphooctulonate synthase (EC 2.5.1.55). Genes: kdsA (GCM10007962_19910, A0A8J3FIK5)
  D-arabinose 5-phosphate + phosphoenolpyruvate + H2O = 3-deoxy-alpha-D-manno-2-octulosonate-8-phosphate + phosphate [RHEA:14053]
